Ether lipid metabolism - Ottowia sp. oral taxon 894
KEGG pathway oto00565
Organism: Ottowia sp. oral taxon 894 (Prokaryotes > Bacteria > Betaproteobacteria > Ottowia)
Projected from a reference pathway through KEGG orthologs, so not all of it need apply to this organism.
Class: Metabolism > Lipid metabolism

Reactions
- O-1-Alk-1-enyl-2-acyl-sn-glycero-3-phosphoethanolamine => 1-(1-Alkenyl)-sn-glycero-3-phosphoethanolamine. O-1-Alk-1-enyl-2-acyl-sn-glycero-3-phosphoethanolamine + H2O <=> 1-(1-Alkenyl)-sn-glycero-3-phosphoethanolamine + Carboxylate (R07379, EC 3.1.1.4). Catalysed by phospholipase A1/A2: ADJ79_06265.
- 1-Radyl-2-acyl-sn-glycero-3-phosphocholine => 1-Organyl-2-lyso-sn-glycero-3-phosphocholine. 1-Radyl-2-acyl-sn-glycero-3-phosphocholine + H2O <=> 1-Organyl-2-lyso-sn-glycero-3-phosphocholine + Carboxylate (R07387, EC 3.1.1.4). Catalysed by phospholipase A1/A2: ADJ79_06265.
